Pathway: Folate transport and metabolism - Cryptococcus tetragattii
KEGG pathway cteg04981
Organism: Cryptococcus tetragattii (Eukaryotes > Fungi > Basidiomycetes > Tremellomycetes)
The steps and any description are KEGG's general ones. This genome's genes are matched to them by orthology.
Class: Organismal Systems > Digestive system

Genes:
  I308_105544 (91992399): dihydrofolate reductase [K00287; EC 1.5.1.3]
  I308_104443 (91991299): (RefSeq) hypothetical protein [K00288; EC 1.5.1.5, 3.5.4.9, 6.3.4.3]
  I308_105602 (91992457): homocysteine S-methyltransferase [K00547; EC 2.1.1.10]
  I308_100727 (91987585): thymidylate synthase [K00560; EC 2.1.1.45]
  I308_100821 (91987679): glycine hydroxymethyltransferase [K00600; EC 2.1.2.1]
  I308_102170 (91989028): folylpolyglutamate synthase [K01930; EC 6.3.2.17]
  I308_101176 (91988034): 5-formyltetrahydrofolate cyclo-ligase [K01934; EC 6.3.3.2]
  I308_100904 (91987762): ATP-binding cassette, subfamily C (CFTR/MRP), member 1 [K05665; EC 7.6.2.3]
  I308_102273 (91989131): ATP-binding cassette, subfamily C (CFTR/MRP), member 1 [K05665; EC 7.6.2.3]
  I308_103528 (91990384): (RefSeq) hypothetical protein [K05681]
  I308_104995 (91991851): (RefSeq) hypothetical protein [K05681]
  I308_100216 (91987074): methylenetetrahydrofolate reductase (NADPH) [K25004; EC 1.5.1.53]
  I308_100967 (91987825): methylenetetrahydrofolate reductase (NADPH) [K25004; EC 1.5.1.53]
